Pathway: Ribosome - Brevundimonas albigilva
KEGG pathway balb03010
Organism: Brevundimonas albigilva (Prokaryotes > Bacteria > Alphaproteobacteria > Brevundimonas)
Derived from the reference map by orthology, which does not show that the pathway is active here.
Class: Genetic Information Processing > Translation

## Genes
M8231_03080: 16S ribosomal RNA [K01977]
M8231_08730: 16S ribosomal RNA [K01977]
M8231_03095: 23S ribosomal RNA [K01980]
M8231_08715: 23S ribosomal RNA [K01980]
rrf (M8231_03100): 5S ribosomal RNA [K01985]
rrf (M8231_08710): 5S ribosomal RNA [K01985]
rpsA (M8231_04965): 30S ribosomal protein S1 [K02945]
rpsB (M8231_06960): 30S ribosomal protein S2 [K02967]
rpsC (M8231_08145): 30S ribosomal protein S3 [K02982]
rpsD (M8231_10620): 30S ribosomal protein S4 [K02986]
rpsE (M8231_08090): 30S ribosomal protein S5 [K02988]
rpsF (M8231_09255): 30S ribosomal protein S6 [K02990]
rpsG (M8231_09440): 30S ribosomal protein S7 [K02992]
rpsH (M8231_08105): 30S ribosomal protein S8 [K02994]
rpsI (M8231_07345): 30S ribosomal protein S9 [K02996]
rpsJ (M8231_08180): 30S ribosomal protein S10 [K02946]
rpsK (M8231_08050): 30S ribosomal protein S11 [K02948]
rpsL (M8231_09445): 30S ribosomal protein S12 [K02950]
rpsM (M8231_08055): 30S ribosomal protein S13 [K02952]
rpsN (M8231_08110): 30S ribosomal protein S14 [K02954]
rpsO (M8231_13600): 30S ribosomal protein S15 [K02956]
rpsP (M8231_00440): 30S ribosomal protein S16 [K02959]
rpsQ (M8231_08130): 30S ribosomal protein S17 [K02961]
rpsR (M8231_09260): 30S ribosomal protein S18 [K02963]
rpsS (M8231_08155): 30S ribosomal protein S19 [K02965]
rpsT (M8231_01815): 30S ribosomal protein S20 [K02968]
rpsU (M8231_05045): 30S ribosomal protein S21 [K02970]
rplA (M8231_09400): 50S ribosomal protein L1 [K02863]
rplB (M8231_08160): 50S ribosomal protein L2 [K02886]
rplC (M8231_08175): 50S ribosomal protein L3 [K02906]
rplD (M8231_08170): 50S ribosomal protein L4 [K02926]
rplE (M8231_08115): 50S ribosomal protein L5 [K02931]
rplF (M8231_08100): 50S ribosomal protein L6 [K02933]
rplI (M8231_09265): 50S ribosomal protein L9 [K02939]
rplJ (M8231_09375): 50S ribosomal protein L10 [K02864]
rplK (M8231_09405): 50S ribosomal protein L11 [K02867]
rplL (M8231_09370): 50S ribosomal protein L7/L12 [K02935]
rplM (M8231_07350): 50S ribosomal protein L13 [K02871]
rplN (M8231_08125): 50S ribosomal protein L14 [K02874]
rplP (M8231_08140): 50S ribosomal protein L16 [K02878]
rplQ (M8231_08040): 50S ribosomal protein L17 [K02879]
rplR (M8231_08095): 50S ribosomal protein L18 [K02881]
rplS (M8231_13665): 50S ribosomal protein L19 [K02884]
rplT (M8231_16140): 50S ribosomal protein L20 [K02887]
rplU (M8231_15810): 50S ribosomal protein L21 [K02888]
rplV (M8231_08150): 50S ribosomal protein L22 [K02890]
M8231_08165: 50S ribosomal protein L23 [K02892]
rplX (M8231_08120): 50S ribosomal protein L24 [K02895]
M8231_05515: 50S ribosomal protein L25/general stress protein Ctc [K02897]
rpmA (M8231_15805): 50S ribosomal protein L27 [K02899]
rpmB (M8231_09205): 50S ribosomal protein L28 [K02902]
rpmC (M8231_08135): 50S ribosomal protein L29 [K02904]
rpmD (M8231_08085): 50S ribosomal protein L30 [K02907]
rpmE (M8231_05110): 50S ribosomal protein L31 [K02909]
rpmF (M8231_07795): 50S ribosomal protein L32 [K02911]
rpmG (M8231_08815): 50S ribosomal protein L33 [K02913]
rpmH (M8231_00270): 50S ribosomal protein L34 [K02914]
rpmI (M8231_16135): 50S ribosomal protein L35 [K02916]
ykgO (M8231_10890): type [K02919]
